Vitamins and Cofactor Biosynthesis in Aureimonas phyllosphaerae L9 753 KACC 16231 DSM 25026
Subsystem of EMBL GEMs Aureimonas phyllosphaerae L9 753 KACC 16231 DSM 25026, a genome-scale metabolic model of Aureimonas phyllosphaerae L9 753 KACC 16231 DSM 25026. It holds 5 reactions and 5 genes.
The model file names no subsystems; reactions are grouped by the subsystem or pathway that their identifiers have in BiGG, VMH, KEGG or MetaCyc, so a group may be only a fragment of its pathway.

reaction | equation | compartment | EC | gene rule | PMID
Acyl Carrier Protein Synthase | CoA + H2O → 2 H+ + Pantetheine 4'-phosphate + Adenosine 3',5'-bisphosphate | cytosol | 3.6.1.- | WP_090961078.1 | -
Phosphopantothenate-cysteine ligase | D-4'-Phosphopantothenate + CTP + L-Cysteine → N-((R)-4-Phosphopantothenoyl)-L-cysteine + CDP + H+ + Phosphate | cytosol | 6.3.2.5 | WP_090963757.1 | -
Oxygen Independent coproporphyrinogen-III oxidase | 2 S-Adenosyl-L-methionine + Coproporphyrinogen III + 2 NADPH + 2 Ferredoxin (oxidized form 4:2) → 2 CO2 + 2 5'-Deoxyadenosine + 2 H+ + 2 L-Methionine + 2 NADP+ + Protoporphyrinogen IX + 2 Ferredoxin (reduced form 4:2) | cytosol | - | WP_090962111.1 | -
2C-methyl-D-erythritol 2,4 cyclodiphosphate dehydratase | 2-C-methyl-D-erythritol 2,4-cyclodiphosphate + H+ + Ferredoxin (reduced form 4:2) → 1-hydroxy-2-methyl-2-(E)-butenyl 4-diphosphate + H2O + Ferredoxin (oxidized form 4:2) | cytosol | - | WP_090966613.1 | -
Protoporphyrinogen oxidase (anaerobic, FAD) | 3 FAD + Protoporphyrinogen IX → 3 FADH2 + Protoporphyrin | cytosol | - | WP_090963783.1 | -